Organism: Prolemur simus. Proteins placed by automatic annotation (unreviewed entries).

Sub-pathway: L-kynurenine from L-tryptophan
Step 1 of 2: tryptophan 2,3-dioxygenase (EC 1.13.11.11). Genes: TDO2 (A0A8C9A917)
  L-tryptophan + O2 = N-formyl-L-kynurenine [RHEA:24536]

Pathway: L-tryptophan degradation via kynurenine pathway (amino-acid degradation) in Prolemur simus.
